MapMan bin: Protein homeostasis > ubiquitin-proteasome system > N-degron pathways > Ac/N-degron pathway > Doa10 E3 ubiquitin ligase complex > E2 ubiquitin-conjugating component Ubc32
Species: Glycine max
Database: MapMan bin assignment (PLAZA 5.0)
Identifier: 19.2.1.1.1.2
Parent bin: Protein homeostasis > ubiquitin-proteasome system > N-degron pathways > Ac/N-degron pathway > Doa10 E3 ubiquitin ligase complex

Genes assigned to this bin (4):
- LOC100798396 (ubiquitin-conjugating enzyme E2 32)
- LOC100804054 (ubiquitin-conjugating enzyme E2 32-like)
- LOC100804291 (ubiquitin-conjugating enzyme E2 32-like)
- LOC100811370 (ubiquitin-conjugating enzyme E2 32)
